Pathway: Arginine and proline metabolism - Sinorhizobium garamanticum
KEGG pathway egi00330
Organism: Sinorhizobium garamanticum (Prokaryotes > Bacteria > Alphaproteobacteria > Sinorhizobium)
Derived from the reference map by orthology, which does not show that the pathway is active here.
Class: Metabolism > Amino acid metabolism

## Proline biosynthesis, glutamate => proline (module M00015, complete in this genome)
1) L-Glutamate => L-Glutamyl 5-phosphate. ATP + L-Glutamate <=> ADP + L-Glutamyl 5-phosphate (R00239, EC 2.7.2.11). Catalysed by glutamate 5-kinase: proB (PZN02_001424).
2) L-Glutamyl 5-phosphate => L-Glutamate 5-semialdehyde. L-Glutamate 5-semialdehyde + Orthophosphate + NADP+ <=> L-Glutamyl 5-phosphate + NADPH + H+ (R03313, EC 1.2.1.41). Catalysed by glutamate-5-semialdehyde dehydrogenase: PZN02_001423.
3) L-Glutamate 5-semialdehyde <=> (S)-1-Pyrroline-5-carboxylate. L-Glutamate 5-semialdehyde <=> (S)-1-Pyrroline-5-carboxylate + H2O (R03314). Non-enzymatic.
4) (S)-1-Pyrroline-5-carboxylate <=> L-Proline. L-Proline + NADP+ <=> (S)-1-Pyrroline-5-carboxylate + NADPH + H+ (R01251, EC 1.5.1.2). Catalysed by pyrroline-5-carboxylate reductase: proC (PZN02_002359), PZN02_002919.

## Polyamine biosynthesis, arginine => ornithine => putrescine (module M00134, complete in this genome)
1) L-Arginine => L-Ornithine. L-Arginine + H2O <=> L-Ornithine + Urea (R00551, EC 3.5.3.1). Catalysed by arginase: rocF (PZN02_001530).
2) L-Ornithine => Putrescine. L-Ornithine <=> Putrescine + CO2 (R00670, EC 4.1.1.17). Catalysed by ornithine decarboxylase: PZN02_000631, odc2 (PZN02_001681).

## Proline degradation, proline => glutamate (module M00970, complete in this genome)
1) L-Proline => (S)-1-Pyrroline-5-carboxylate. L-Proline + Quinone <=> (S)-1-Pyrroline-5-carboxylate + Hydroquinone (R01253, EC 1.5.5.2). Catalysed by RHH-type transcriptional regulator, proline utilization regulon repressor / proline dehydrogenase / delta 1-pyrroline-5-carboxylate dehydrogenase: putA (PZN02_000748).
2) (S)-1-Pyrroline-5-carboxylate <=> L-Glutamate 5-semialdehyde. L-Glutamate 5-semialdehyde <=> (S)-1-Pyrroline-5-carboxylate + H2O (R03314). Non-enzymatic.
3) L-Glutamate 5-semialdehyde => L-Glutamate. L-Glutamate 5-semialdehyde + NADP+ + H2O <=> L-Glutamate + NADPH + H+ (R13148, EC 1.2.1.88). Catalysed by RHH-type transcriptional regulator, proline utilization regulon repressor / proline dehydrogenase / delta 1-pyrroline-5-carboxylate dehydrogenase: putA.

## Proline metabolism (module M00972, partly present)
1) L-Ornithine <=> L-Glutamate 5-semialdehyde. L-Ornithine + 2-Oxoglutarate <=> L-Glutamate 5-semialdehyde + L-Glutamate (R00667, EC 2.6.1.13). Catalysed by ornithine--oxo-acid transaminase: rocD (PZN02_001529).
2) L-Glutamate 5-semialdehyde <=> (S)-1-Pyrroline-5-carboxylate. L-Glutamate 5-semialdehyde <=> (S)-1-Pyrroline-5-carboxylate + H2O (R03314). Non-enzymatic.
3) (S)-1-Pyrroline-5-carboxylate <=> L-Proline. L-Proline + NAD+ <=> (S)-1-Pyrroline-5-carboxylate + NADH + H+ (R01248, EC 1.5.1.2). Catalysed by pyrroline-5-carboxylate reductase: proC, PZN02_002919. Alternatively: Reaction R01251 (proC, PZN02_002919), as in step 4 of module M00015.
4) L-Proline => (S)-1-Pyrroline-5-carboxylate. Reaction R01253 (putA), as in step 1 of module M00970.

## GABA biosynthesis, prokaryotes, putrescine => GABA (module M00136, partly present)
1) Putrescine => gamma-L-Glutamylputrescine. Reaction R07414. No gene is listed for this step.
2) gamma-L-Glutamylputrescine => gamma-Glutamyl-gamma-aminobutyraldehyde. gamma-L-Glutamylputrescine + H2O + Oxygen <=> gamma-Glutamyl-gamma-aminobutyraldehyde + Ammonia + Hydrogen peroxide (R07415, EC 1.4.3.-). Catalysed by gamma-glutamylputrescine oxidase: PZN02_000531, PZN02_002118.
3) gamma-Glutamyl-gamma-aminobutyraldehyde => 4-(L-gamma-Glutamylamino)butanoate. gamma-Glutamyl-gamma-aminobutyraldehyde + NAD+ + H2O <=> 4-(L-gamma-Glutamylamino)butanoate + NADH + H+ (R07417, EC 1.2.1.99). Catalysed by 4-(gamma-glutamylamino)butanal dehydrogenase: PZN02_001504. Alternatively: gamma-Glutamyl-gamma-aminobutyraldehyde + NADP+ + H2O <=> 4-(L-gamma-Glutamylamino)butanoate + NADPH + H+ (R07418, EC 1.2.1.99). Catalysed by 4-(gamma-glutamylamino)butanal dehydrogenase: PZN02_001504.
4) 4-(L-gamma-Glutamylamino)butanoate => 4-Aminobutanoate. Reaction R07419. No gene is listed for this step.

## Further reactions
- Agmatine => Putrescine. Agmatine + H2O <=> Putrescine + Urea (R01157, EC 3.5.3.11). Catalysed by agmatinase: speB (PZN02_003884).
- N4-Acetylaminobutanal => 4-Acetamidobutanoate. N4-Acetylaminobutanal + NAD+ + H2O <=> 4-Acetamidobutanoate + NADH + H+ (R05050, EC 1.2.1.3). Catalysed by aldehyde dehydrogenase (NAD+): PZN02_002122, PZN02_004647, PZN02_004815, PZN02_004998.
- 4-Guanidinobutanamide => 4-Guanidinobutanoate. 4-Guanidinobutanamide + H2O <=> 4-Guanidinobutanoate + Ammonia (R03180, EC 3.5.1.4). Catalysed by amidase: PZN02_003381.
- L-Arginine => 5-Guanidino-2-oxopentanoate. L-Arginine + Pyruvate <=> 5-Guanidino-2-oxopentanoate + L-Alanine (R08197, EC 2.6.1.84). Catalysed by arginine:pyruvate transaminase: PZN02_000652.
- 4-Aminobutyraldehyde => 4-Aminobutanoate. 4-Aminobutyraldehyde + NADP+ + H2O <=> 4-Aminobutanoate + NADPH + H+ (R01986, EC 1.2.1.3). Catalysed by aldehyde dehydrogenase (NAD+): PZN02_002122, PZN02_004647, PZN02_004815, PZN02_004998.
- 4-Aminobutyraldehyde => 4-Aminobutanoate. 4-Aminobutyraldehyde + NAD+ + H2O <=> 4-Aminobutanoate + NADH + H+ (R02549, EC 1.2.1.19, 1.2.1.3). Catalysed by aldehyde dehydrogenase (NAD+): PZN02_002122, PZN02_004647, PZN02_004815, PZN02_004998; aminobutyraldehyde dehydrogenase: PZN02_002425.
- Creatinine <=> Creatine. Creatinine + H2O <=> Creatine (R01884, EC 3.5.2.10). Catalysed by creatinine amidohydrolase: PZN02_001688, PZN02_005399.
- Creatinine => N-Methylhydantoin. Creatinine + H2O <=> N-Methylhydantoin + Ammonia (R02922, EC 3.5.4.21). Catalysed by cytosine/creatinine deaminase: PZN02_004145.
- L-Glutamate 5-semialdehyde => L-Glutamate. L-Glutamate 5-semialdehyde + NAD+ + H2O <=> L-Glutamate + NADH + H+ (R00245, EC 1.2.1.88). Catalysed by RHH-type transcriptional regulator, proline utilization regulon repressor / proline dehydrogenase / delta 1-pyrroline-5-carboxylate dehydrogenase: putA.
- (S)-1-Pyrroline-5-carboxylate => L-Glutamate. (S)-1-Pyrroline-5-carboxylate + NAD+ + 2 H2O <=> L-Glutamate + NADH + H+ (R00707, EC 1.2.1.88). Catalysed by RHH-type transcriptional regulator, proline utilization regulon repressor / proline dehydrogenase / delta 1-pyrroline-5-carboxylate dehydrogenase: putA.
- L-1-Pyrroline-3-hydroxy-5-carboxylate => Hydroxyproline. Hydroxyproline + NAD+ <=> L-1-Pyrroline-3-hydroxy-5-carboxylate + NADH + H+ (R03291, EC 1.5.1.2). Catalysed by pyrroline-5-carboxylate reductase: proC, PZN02_002919.
- L-1-Pyrroline-3-hydroxy-5-carboxylate => Hydroxyproline. Hydroxyproline + NADP+ <=> L-1-Pyrroline-3-hydroxy-5-carboxylate + NADPH + H+ (R03293, EC 1.5.1.2). Catalysed by pyrroline-5-carboxylate reductase: proC, PZN02_002919.
- L-4-Hydroxyglutamate semialdehyde => L-erythro-4-Hydroxyglutamate. L-erythro-4-Hydroxyglutamate + NADH + H+ <=> L-4-Hydroxyglutamate semialdehyde + NAD+ + H2O (R05051, EC 1.2.1.88). Catalysed by RHH-type transcriptional regulator, proline utilization regulon repressor / proline dehydrogenase / delta 1-pyrroline-5-carboxylate dehydrogenase: putA.
- L-erythro-4-Hydroxyglutamate => (4R)-4-Hydroxy-2-oxoglutarate. L-erythro-4-Hydroxyglutamate + 2-Oxoglutarate <=> (4R)-4-Hydroxy-2-oxoglutarate + L-Glutamate (R05052, EC 2.6.1.1). Catalysed by aspartate aminotransferase: PZN02_001301, PZN02_002377, PZN02_004502, PZN02_005972.
- L-erythro-4-Hydroxyglutamate => (4R)-4-Hydroxy-2-oxoglutarate. D-Aspartate + (4R)-4-Hydroxy-2-oxoglutarate <=> Oxaloacetate + L-erythro-4-Hydroxyglutamate (R05053, EC 2.6.1.21). Catalysed by D-alanine transaminase: PZN02_003652.
- L-1-Pyrroline-3-hydroxy-5-carboxylate => L-erythro-4-Hydroxyglutamate. L-1-Pyrroline-3-hydroxy-5-carboxylate + NAD+ + 2 H2O <=> L-erythro-4-Hydroxyglutamate + NADH + H+ (R04444, EC 1.2.1.88). Catalysed by RHH-type transcriptional regulator, proline utilization regulon repressor / proline dehydrogenase / delta 1-pyrroline-5-carboxylate dehydrogenase: putA.
- L-1-Pyrroline-3-hydroxy-5-carboxylate => L-erythro-4-Hydroxyglutamate. L-1-Pyrroline-3-hydroxy-5-carboxylate + NADP+ + 2 H2O <=> L-erythro-4-Hydroxyglutamate + NADPH + H+ (R04445, EC 1.2.1.88). Catalysed by RHH-type transcriptional regulator, proline utilization regulon repressor / proline dehydrogenase / delta 1-pyrroline-5-carboxylate dehydrogenase: putA.
- Peptide => L-Proline. Peptide + H2O <=> L-Proline + Peptide (R00135, EC 3.4.11.5). Catalysed by proline iminopeptidase: pip (PZN02_000014).
- trans-3-Hydroxy-L-proline => 1-Pyrroline-2-carboxylate. trans-3-Hydroxy-L-proline <=> 1-Pyrroline-2-carboxylate + H2O (R04374, EC 4.2.1.77). Catalysed by trans-L-3-hydroxyproline dehydratase: PZN02_002065.
- cis-3-Hydroxy-L-proline => 1-Pyrroline-2-carboxylate. cis-3-Hydroxy-L-proline <=> 1-Pyrroline-2-carboxylate + H2O (R11625, EC 4.2.1.171). Catalysed by cis-L-3-hydroxyproline dehydratase: PZN02_002064.

## Modules complete in this genome
- Polyamine biosynthesis, arginine => ornithine => putrescine (M00134)
- Proline biosynthesis, glutamate => proline (M00015)
- Proline degradation, proline => glutamate (M00970)
